AGORA2 Paeniclostridium sordellii SSCC33587, a genome-scale metabolic model of Paeniclostridium sordellii SSCC33587: subsystems with one or two reactions
Reactions are grouped by the subsystem they have in other AGORA2 strains.

Benzoate degradation
- CoA + 3-Oxoadipyl-CoA -> Acetyl-CoA + Succinyl-CoA in the cytoplasm. 3-oxoadipyl-CoA thiolase (EC 2.3.1.174), no gene assigned.

Tyrosine metabolism
- 5-Carboxy-2-oxohept-3-enedioate + H+ -> 2-Hydroxyhepta-2-4-dienedioate + CO2 in the cytoplasm. 5 carboxy 2 oxohept 3 enedioate decarboxylation (EC 4.1.1.68), encoded by Paeniclostridium_sordellii_SSCC33587__.RAST.CDS.1082.
- 2-Oxoglutarate + L-tyrosine <-> 3-(4-hydroxyphenyl)pyruvate + L-glutamate in the cytoplasm. Tyrosine Transaminase (EC 2.6.1.1, 2.6.1.5, 2.6.1.57, 2.6.1.9), encoded by Paeniclostridium_sordellii_SSCC33587__.RAST.CDS.2217 or Paeniclostridium_sordellii_SSCC33587__.RAST.CDS.3355 or Paeniclostridium_sordellii_SSCC33587__.RAST.CDS.1739 or Paeniclostridium_sordellii_SSCC33587__.RAST.CDS.1985 or Paeniclostridium_sordellii_SSCC33587__.RAST.CDS.2812 or Paeniclostridium_sordellii_SSCC33587__.RAST.CDS.128 or Paeniclostridium_sordellii_SSCC33587__.RAST.CDS.2397 or Paeniclostridium_sordellii_SSCC33587__.RAST.CDS.2576 or Paeniclostridium_sordellii_SSCC33587__.RAST.CDS.2217.

Pentose and glucuronate interconversions
- L-arabinitol + NADP+ <-> L-arabinose + H+ + NADPH in the cytoplasm. L-arabinitol:NADP oxidoreductase (EC 1.1.1.21), encoded by Paeniclostridium_sordellii_SSCC33587__.RAST.CDS.759 or Paeniclostridium_sordellii_SSCC33587__.RAST.CDS.234.
- H2O + 2 NAD+ + UDPglucose <-> 3 H+ + 2 NADH + UDP-D-glucuronate in the cytoplasm. UDPglucoseNAD+ oxidoreductase (EC 1.1.1.22), no gene assigned.

Tryptophan metabolism
- 2 Acetyl-CoA <-> Acetoacetyl-CoA + CoA in the cytoplasm. Acetyl Coenzyme A C-Acetyltransferase (EC 2.3.1.9), no gene assigned.
- H2O + L-tryptophan -> Indole + Ammonium + Pyruvate in the cytoplasm. Tryptophanase (L-tryptophan) irreversible, encoded by Paeniclostridium_sordellii_SSCC33587__.RAST.CDS.425.

Fatty acid oxidation
- acyl carrier protein + Acetyl-CoA <-> Acetyl-ACP + CoA in the cytoplasm. Acetyl Coenzyme A Acp Transacylase (EC 2.3.1.38), encoded by Paeniclostridium_sordellii_SSCC33587__.RAST.CDS.2140 and Paeniclostridium_sordellii_SSCC33587__.RAST.CDS.2145.
- acyl carrier protein + Malonyl-CoA <-> CoA + Malonyl-[acyl-carrier protein] in the cytoplasm. Malonyl Coenzyme A-Acp Transacylase (EC 2.3.1.85), encoded by Paeniclostridium_sordellii_SSCC33587__.RAST.CDS.2142.

Glutathione metabolism
- L-cysteinylglycine + H2O -> L-cysteine + Glycine in the cytoplasm. Alanyl Aminopeptidase (Cys-Gly) (EC 3.4.11.1, 3.4.11.2, 3.4.11.23, 3.4.13.-, 3.4.13.18), encoded by Paeniclostridium_sordellii_SSCC33587__.RAST.CDS.1910 or Paeniclostridium_sordellii_SSCC33587__.RAST.CDS.866 or Paeniclostridium_sordellii_SSCC33587__.RAST.CDS.2193 or Paeniclostridium_sordellii_SSCC33587__.RAST.CDS.1767 or Paeniclostridium_sordellii_SSCC33587__.RAST.CDS.328 or Paeniclostridium_sordellii_SSCC33587__.RAST.CDS.2921 or Paeniclostridium_sordellii_SSCC33587__.RAST.CDS.1526.
- L-cysteinylglycine + L-glutamate -> Reduced glutathione + H2O in the cytoplasm. Gamma-glutamyltransferase (EC 2.3.2.2), no gene assigned.

Sulfur metabolism
- 3 Oxidized ferredoxin + 3 H2O + Hydrogen sulfide <-> 3 Reduced ferredoxin + 2 H+ + Sulfite in the cytoplasm. Sulfite reductase (ferredoxin) (EC 1.8.7.1), encoded by Paeniclostridium_sordellii_SSCC33587__.RAST.CDS.1840.
- H+ + NADPH + Oxidized thioredoxin <-> NADP+ + Reduced thioredoxin in the cytoplasm. Thioredoxin reductase (EC 1.8.1.9), encoded by Paeniclostridium_sordellii_SSCC33587__.RAST.CDS.2503 or Paeniclostridium_sordellii_SSCC33587__.RAST.CDS.2841 or Paeniclostridium_sordellii_SSCC33587__.RAST.CDS.2245.

tRNA Charging
- L-Glutamyl-tRNA(Glu) + H+ + NADPH -> L-Glutamate 1-semialdehyde + NADP+ + tRNA (Glu) in the cytoplasm. glutamyl-tRNA reductase (EC 1.2.1.70), encoded by Paeniclostridium_sordellii_SSCC33587__.RAST.CDS.1875.
- ATP + L-glutamate + tRNA (Glu) -> AMP + L-Glutamyl-tRNA(Glu) + Diphosphate in the cytoplasm. Glutamyl-tRNA synthetase (EC 6.1.1.17), encoded by Paeniclostridium_sordellii_SSCC33587__.RAST.CDS.1943.

Tetrahydrobiopterin metabolism
- GTP + H2O -> 7,8-dihydroneopterin 3-triphosphate(4-) + Formate + H+ in the cytoplasm. GTP Cyclohydrolase I (EC 3.5.4.16), encoded by Paeniclostridium_sordellii_SSCC33587__.RAST.CDS.943.

Miscellaneous
- CO2 + H2O <-> H+ + Bicarbonate in the cytoplasm. Carboxylic Acid Dissociation (EC 4.2.1.1), encoded by Paeniclostridium_sordellii_SSCC33587__.RAST.CDS.3107.

Naphthalene degradation
- 2-Methylnaphthalene + Fumarate -> Naphthyl-2-methyl-succinic acid in the cytoplasm. Spore photoproduct lyase (EC 4.1.99.-), encoded by Paeniclostridium_sordellii_SSCC33587__.RAST.CDS.691.

Unassigned
- H+ + Oxaloacetate -> CO2 + Pyruvate in the cytoplasm. Oxaloacetate Decarboxylase (EC 1.1.1.38, 1.1.1.40, 4.1.1.-, 4.1.1.3), encoded by Paeniclostridium_sordellii_SSCC33587__.RAST.CDS.2493 or Paeniclostridium_sordellii_SSCC33587__.RAST.CDS.898 or Paeniclostridium_sordellii_SSCC33587__.RAST.CDS.2496.

Oxidative phosphorylation
- H2O + Diphosphate -> H+ + 2 phosphate in the cytoplasm. Inorganic Diphosphatase (EC 3.6.1.1), encoded by Paeniclostridium_sordellii_SSCC33587__.RAST.CDS.2857.

Lipoate metabolism
- ATP + Lipoate <-> lipoyl-AMP(1-) + Diphosphate in the cytoplasm. RE1944 (EC 2.3.1.65), encoded by Paeniclostridium_sordellii_SSCC33587__.RAST.CDS.2947.

Biosynthesis of siderophore group nonribosomal peptides
- Isochorismate -> Pyruvate + Salicylic acid, o-Hydroxybenzoic acid in the cytoplasm. Isochorismate pyruvate-lyase (salicylate-forming) (EC 4.1.99.-), encoded by Paeniclostridium_sordellii_SSCC33587__.RAST.CDS.691.

Selenoamino acid metabolism
- ATP + H2O + Selenide -> AMP + phosphate + Selenophosphate in the cytoplasm. Selenophosphate Synthase (EC 2.7.9.3), encoded by Paeniclostridium_sordellii_SSCC33587__.RAST.CDS.184.

ROS detoxification
- 2 H+ + 2 superoxide -> Hydrogen peroxide + O2 in the cytoplasm. Superoxide Dismutase (EC 1.15.1.1), encoded by Paeniclostridium_sordellii_SSCC33587__.RAST.CDS.3191 or Paeniclostridium_sordellii_SSCC33587__.RAST.CDS.3159.
- Hydrogen peroxide + Reduced thioredoxin -> 2 H2O + Oxidized thioredoxin in the cytoplasm. hydrogen peroxide reductase (thioredoxin) (EC 1.11.1.7), encoded by Paeniclostridium_sordellii_SSCC33587__.RAST.CDS.2502 or Paeniclostridium_sordellii_SSCC33587__.RAST.CDS.2840 or Paeniclostridium_sordellii_SSCC33587__.RAST.CDS.2246.

Others
- H2O + Peptide-L-methionine + Oxidized thioredoxin <-> Peptide-L-methionine (R)-S-oxide + Reduced thioredoxin in the cytoplasm. Peptide-methionine thioredoxin-disulfide S-oxidoreductase, encoded by Paeniclostridium_sordellii_SSCC33587__.RAST.CDS.3115.